A KEGG organism pathway
Organism: Marinobacter salarius (Prokaryotes > Bacteria > other Gammaproteobacteria > Marinobacter)
Genes are placed on KEGG's reference pathway by orthology. The organism may not use every step.

[Reactions]
- Acetyl-CoA => Acetoacetyl-CoA. 2 Acetyl-CoA <=> CoA + Acetoacetyl-CoA (R00238, EC 2.3.1.9). Catalysed by acetyl-CoA C-acetyltransferase: AU15_13750, AU15_01420, AU15_01005.
- 2-Phosphoglycolate => Glycolate. 2-Phosphoglycolate + H2O <=> Glycolate + Orthophosphate (R01334, EC 3.1.3.18). Catalysed by phosphoglycolate phosphatase: AU15_10405, AU15_11825, AU15_02255.
- Glycolate + Oxygen <=> Glyoxylate + Hydrogen peroxide (R00475, EC 1.1.3.15). Catalysed by glycolate dehydrogenase FAD-binding subunit: glcE (AU15_11140).
- Glycine => L-Serine. 5,10-Methylenetetrahydrofolate + Glycine + H2O <=> Tetrahydrofolate + L-Serine (R00945, EC 2.1.2.1). Catalysed by glycine hydroxymethyltransferase: glyA (AU15_17925).
- Hydroxypyruvate => D-Glycerate. D-Glycerate + NAD+ <=> Hydroxypyruvate + NADH + H+ (R01388, EC 1.1.1.29). Catalysed by glycerate dehydrogenase: AU15_11955.
- D-Glycerate => 3-Phospho-D-glycerate. ATP + D-Glycerate <=> ADP + 3-Phospho-D-glycerate (R01514, EC 2.7.1.31). Catalysed by D-glycerate 3-kinase: AU15_15085.
- Glycine => Ammonia. Glycine + Tetrahydrofolate + NAD+ <=> 5,10-Methylenetetrahydrofolate + Ammonia + CO2 + NADH + H+ (R01221, EC 1.4.1.27). Catalysed by dihydrolipoyl dehydrogenase: AU15_07095, AU15_02415; glycine cleavage system H protein: AU15_19910.
- Acetyl-CoA + Oxaloacetate <=> Citrate. Citrate + CoA <=> Acetyl-CoA + H2O + Oxaloacetate (R00351, EC 2.3.3.1). Catalysed by citrate synthase: gltA (AU15_07060), AU15_08250.
- Citrate <=> cis-Aconitate. Citrate <=> cis-Aconitate + H2O (R01325, EC 4.2.1.3). Catalysed by aconitate hydratase: AU15_06260, AU15_01440.
- cis-Aconitate <=> Isocitrate. Isocitrate <=> cis-Aconitate + H2O (R01900, EC 4.2.1.3). Catalysed by aconitate hydratase: AU15_06260, AU15_01440.
- Formate <=> CO2. Formate + NAD+ <=> H+ + CO2 + NADH (R00519, EC 1.17.1.9). Catalysed by formate dehydrogenase major subunit: AU15_14015; formate dehydrogenase iron-sulfur subunit: AU15_14010; formate dehydrogenase subunit delta: AU15_04735; formate dehydrogenase subunit gamma: AU15_04705.
- Glycolate => Glyoxylate. Glycolate + Acceptor <=> Glyoxylate + Reduced acceptor (R00476, EC 1.1.99.14). Catalysed by glycolate dehydrogenase FAD-binding subunit: glcE.
- Glycolate <=> Glyoxylate. Glycolate + NAD+ <=> Glyoxylate + NADH + H+ (R00717, EC 1.1.1.29). Catalysed by glycerate dehydrogenase: AU15_11955.
- L-Glutamate => L-Glutamine. ATP + L-Glutamate + Ammonia <=> ADP + Orthophosphate + L-Glutamine (R00253, EC 6.3.1.2). Catalysed by glutamine synthetase: AU15_09745.
- D-Glycerate <=> 2-Hydroxy-3-oxopropanoate. D-Glycerate + NAD+ <=> 2-Hydroxy-3-oxopropanoate + NADH + H+ (R01745, EC 1.1.1.60). Catalysed by 2-hydroxy-3-oxopropionate reductase: AU15_06085.
- D-Glycerate <=> 2-Hydroxy-3-oxopropanoate. D-Glycerate + NADP+ <=> 2-Hydroxy-3-oxopropanoate + NADPH + H+ (R01747, EC 1.1.1.60). Catalysed by 2-hydroxy-3-oxopropionate reductase: AU15_06085.
- D-Glycerate => 2-Phospho-D-glycerate. D-Glycerate + ATP <=> 2-Phospho-D-glycerate + ADP (R08572, EC 2.7.1.165). Catalysed by glycerate 2-kinase: AU15_13940.
- N-Formylderivatives => Formate. 10-Formyltetrahydrofolate + H2O <=> Formate + Tetrahydrofolate (R00944, EC 3.5.1.10). Catalysed by formyltetrahydrofolate deformylase: AU15_06290.
- meso-Tartaric acid <=> 2-Hydroxy-3-oxosuccinate. meso-Tartaric acid + NAD+ <=> 2-Hydroxy-3-oxosuccinate + NADH + H+ (R02545, EC 1.1.1.93). Catalysed by tartrate dehydrogenase/decarboxylase / D-malate dehydrogenase: AU15_16770.
- (R,R)-Tartaric acid <=> 2-Hydroxy-3-oxosuccinate. (R,R)-Tartaric acid + NAD+ <=> 2-Hydroxy-3-oxosuccinate + NADH + H+ (R06180, EC 1.1.1.93). Catalysed by tartrate dehydrogenase/decarboxylase / D-malate dehydrogenase: AU15_16770.

Name of this pathway: Glyoxylate and dicarboxylate metabolism - Marinobacter salarius
KEGG pathway msr00630
Class: Metabolism > Carbohydrate metabolism
